Vesicle trafficking > post-Golgi trafficking > vesicle tethering > HOPS/CORVET tethering complexes
Cucumis sativus L., MapMan bin assignment (PLAZA 5.0)

Identifier: 22.3.4.9
Parent bin: Vesicle trafficking > post-Golgi trafficking > vesicle tethering
Child terms with annotated genes: Vesicle trafficking > post-Golgi trafficking > vesicle tethering > HOPS/CORVET tethering complexes > component VPS11 (1); Vesicle trafficking > post-Golgi trafficking > vesicle tethering > HOPS/CORVET tethering complexes > component VPS16/VCL1 (1); Vesicle trafficking > post-Golgi trafficking > vesicle tethering > HOPS/CORVET tethering complexes > component VPS18 (1); Vesicle trafficking > post-Golgi trafficking > vesicle tethering > HOPS/CORVET tethering complexes > component VPS33 (1); Vesicle trafficking > post-Golgi trafficking > vesicle tethering > HOPS/CORVET tethering complexes > HOPS-specific component VPS39 (4); Vesicle trafficking > post-Golgi trafficking > vesicle tethering > HOPS/CORVET tethering complexes > HOPS-specific component VPS41/VAM2 (1); Vesicle trafficking > post-Golgi trafficking > vesicle tethering > HOPS/CORVET tethering complexes > CORVET-specific component VPS3 (1); Vesicle trafficking > post-Golgi trafficking > vesicle tethering > HOPS/CORVET tethering complexes > CORVET-specific component VPS8 (1)

Vesicle trafficking > post-Golgi trafficking > vesicle tethering > HOPS/CORVET tethering complexes > component VPS11 (1):
CsaV3_6G009510

Vesicle trafficking > post-Golgi trafficking > vesicle tethering > HOPS/CORVET tethering complexes > component VPS16/VCL1 (1):
CsaV3_4G031940

Vesicle trafficking > post-Golgi trafficking > vesicle tethering > HOPS/CORVET tethering complexes > component VPS18 (1):
CsaV3_7G004120

Vesicle trafficking > post-Golgi trafficking > vesicle tethering > HOPS/CORVET tethering complexes > component VPS33 (1):
- CsaV3_5G036050

Vesicle trafficking > post-Golgi trafficking > vesicle tethering > HOPS/CORVET tethering complexes > HOPS-specific component VPS39 (4):
CsaV3_4G004980, CsaV3_4G004990, CsaV3_4G005000, CsaV3_UNG172360

Vesicle trafficking > post-Golgi trafficking > vesicle tethering > HOPS/CORVET tethering complexes > HOPS-specific component VPS41/VAM2 (1):
CsaV3_1G014360

Vesicle trafficking > post-Golgi trafficking > vesicle tethering > HOPS/CORVET tethering complexes > CORVET-specific component VPS3 (1):
CsaV3_1G046710

Vesicle trafficking > post-Golgi trafficking > vesicle tethering > HOPS/CORVET tethering complexes > CORVET-specific component VPS8 (1):
CsaV3_3G007340
